Organism: Thioalkalivibrio denitrificans. Proteins placed by automatic annotation (unreviewed entries).

Sub-pathway: acetyl-CoA from acetate
Step 1 of 2: acetate kinase (EC 2.7.2.1). Genes: ackA (B1C78_09935, A0A1V3NG66)
  acetate + ATP = acetyl phosphate + ADP [RHEA:11352]

Pathway: acetyl-CoA biosynthesis (metabolic intermediate biosynthesis) in Thioalkalivibrio denitrificans.
